AGORA2 Capnocytophaga ochracea str Holt 25: Cholesterol metabolism
Organism: Capnocytophaga ochracea str Holt 25
5 reactions and 4 genes.

1. Dimethylallyltranstransferase, EC 2.5.1.1
   Dimethylallyl diphosphate + Isopentenyl diphosphate → Geranyl diphosphate + Diphosphate  (cytosol)
   Genes: unknown genes and HMPREF1319_RS05555
   Rhea 22411; KEGG R01658; MetaNetX MNXR97512

2. Geranyltranstransferase, EC 2.5.1.10
   Geranyl diphosphate + Isopentenyl diphosphate → Farnesyl diphosphate + Diphosphate  (cytosol)
   Genes: HMPREF1319_RS05555 and unknown genes
   Rhea 19364; KEGG R02003; MetaNetX MNXR99634

3. Farnesyltranstransferase, EC 2.5.1.29
   Farnesyl diphosphate + Isopentenyl diphosphate → 2-trans,6-trans,10-trans-geranylgeranyl diphosphate(3-) + Diphosphate  (cytosol)
   Genes: HMPREF1319_RS05555
   MetaNetX MNXR55435

4. Farnesyltranstransferase (Trans, Trans, Cis-Geranylgeranyl Diphosphate-Generating), EC 2.5.1.-
   Farnesyl diphosphate + Isopentenyl diphosphate → Diphosphate + trans,trans,cis-Geranylgeranyl diphosphate  (cytosol)
   Genes: HMPREF1319_RS04460
   MetaNetX MNXR99666

5. Squalene epoxidase (nad[c])
   H+ + NADH + O2 + squalene → (S)-2,3-epoxysqualene + H2O + NAD+  (cytosol)
   Genes: WP_002674008.1 or WP_002673703.1
   MetaNetX MNXR4898

Genes: HMPREF1319_RS05555, HMPREF1319_RS04460, WP_002674008.1, WP_002673703.1